Pathway: Glutathione metabolism - Burkholderiales bacterium YL45
KEGG pathway bbay00480
Organism: Burkholderiales bacterium YL45 (Prokaryotes > Bacteria > Betaproteobacteria > unclassified Burkholderiales)
Derived from the reference map by orthology, which does not show that the pathway is active here.
Class: Metabolism > Metabolism of other amino acids

Reactions
Cys-Gly => Glycine + L-Cysteine. Cys-Gly + H2O <=> L-Cysteine + Glycine (R00899, EC 3.4.11.1, 3.4.11.2). Catalysed by leucyl aminopeptidase: A4V04_04685; aminopeptidase N: A4V04_07745.
R-S-Cysteinylglycine => S-Substituted L-cysteine + Glycine. R-S-Cysteinylglycine + H2O <=> S-Substituted L-cysteine + Glycine (R04951, EC 3.4.11.1, 3.4.11.2). Catalysed by leucyl aminopeptidase: A4V04_04685; aminopeptidase N: A4V04_07745.
L-Ornithine => Putrescine. L-Ornithine <=> Putrescine + CO2 (R00670, EC 4.1.1.17). Catalysed by ornithine decarboxylase: A4V04_13100.
